A KEGG organism pathway
Organism: Bacillus tequilensis (Prokaryotes > Bacteria > Bacilli > Bacillus)
The steps and any description are KEGG's general ones. This genome's genes are matched to them by orthology.

[Reaction sequence 1]
(1) Pyruvate => (S)-2-Acetolactate. (S)-2-Acetolactate + CO2 <=> 2 Pyruvate (R00226, EC 2.2.1.6). Catalysed by acetolactate synthase I/II/III large subunit: ilvB (G4P54_14425), alsS (G4P54_18505); acetolactate synthase I/III small subunit: ilvN (G4P54_14420).
(2) (S)-2-Acetolactate <=> 3-Hydroxy-3-methyl-2-oxobutanoic acid (R05071, EC 1.1.1.86). Catalysed by ketol-acid reductoisomerase: ilvC (G4P54_14415).
(3) 3-Hydroxy-3-methyl-2-oxobutanoic acid <=> (R)-2,3-Dihydroxy-3-methylbutanoate. (R)-2,3-Dihydroxy-3-methylbutanoate + NADP+ <=> 3-Hydroxy-3-methyl-2-oxobutanoic acid + NADPH + H+ (R04440, EC 1.1.1.86). Catalysed by ketol-acid reductoisomerase: ilvC.
  Alternative to steps 2-3: (S)-2-Acetolactate => (R)-2,3-Dihydroxy-3-methylbutanoate. (R)-2,3-Dihydroxy-3-methylbutanoate + NADP+ <=> (S)-2-Acetolactate + NADPH + H+ (R04439, EC 1.1.1.86). Catalysed by ketol-acid reductoisomerase: ilvC.
(4) (R)-2,3-Dihydroxy-3-methylbutanoate => 3-Methyl-2-oxobutanoic acid. (R)-2,3-Dihydroxy-3-methylbutanoate <=> 3-Methyl-2-oxobutanoic acid + H2O (R04441, EC 4.2.1.9). Catalysed by dihydroxy-acid dehydratase: ilvD (G4P54_11470).
(5) 3-Methyl-2-oxobutanoic acid => L-Valine. L-Valine + 2-Oxoglutarate <=> 3-Methyl-2-oxobutanoic acid + L-Glutamate (R01214, EC 2.6.1.42). Catalysed by branched-chain amino acid aminotransferase: G4P54_01415, G4P54_19840.
(6) New starting compound: 2-Oxobutanoate => (S)-2-Aceto-2-hydroxybutanoate. Pyruvate + 2-Oxobutanoate <=> (S)-2-Aceto-2-hydroxybutanoate + CO2 (R08648, EC 2.2.1.6). Catalysed by acetolactate synthase I/II/III large subunit: ilvB, alsS; acetolactate synthase I/III small subunit: ilvN.
(7) (S)-2-Aceto-2-hydroxybutanoate <=> (R)-3-Hydroxy-3-methyl-2-oxopentanoate (R05069, EC 1.1.1.86). Catalysed by ketol-acid reductoisomerase: ilvC.
(8) (R)-3-Hydroxy-3-methyl-2-oxopentanoate <=> (R)-2,3-Dihydroxy-3-methylpentanoate. (R)-2,3-Dihydroxy-3-methylpentanoate + NADP+ <=> (R)-3-Hydroxy-3-methyl-2-oxopentanoate + NADPH + H+ (R05068, EC 1.1.1.86). Catalysed by ketol-acid reductoisomerase: ilvC.
(9) (R)-2,3-Dihydroxy-3-methylpentanoate => (S)-3-Methyl-2-oxopentanoic acid. (R)-2,3-Dihydroxy-3-methylpentanoate <=> (S)-3-Methyl-2-oxopentanoic acid + H2O (R05070, EC 4.2.1.9). Catalysed by dihydroxy-acid dehydratase: ilvD.
(10) (S)-3-Methyl-2-oxopentanoic acid => L-Isoleucine. L-Isoleucine + 2-Oxoglutarate <=> (S)-3-Methyl-2-oxopentanoic acid + L-Glutamate (R02199, EC 2.6.1.42). Catalysed by branched-chain amino acid aminotransferase: G4P54_01415, G4P54_19840.

[Reaction sequence 2]
(1) 3-Methyl-2-oxobutanoic acid + Acetyl-CoA => alpha-Isopropylmalate. alpha-Isopropylmalate + CoA <=> Acetyl-CoA + 3-Methyl-2-oxobutanoic acid + H2O (R01213, EC 2.3.3.13). Catalysed by 2-isopropylmalate synthase: G4P54_14410.
(2) alpha-Isopropylmalate <=> (2R,3S)-3-Isopropylmalate. alpha-Isopropylmalate <=> 2-Isopropylmaleate + H2O (R03968, EC 4.2.1.33). Catalysed by 3-isopropylmalate/(R)-2-methylmalate dehydratase large subunit: leuC (G4P54_14400); 3-isopropylmalate/(R)-2-methylmalate dehydratase small subunit: leuD (G4P54_14395). Then: (2R,3S)-3-Isopropylmalate <=> 2-Isopropylmaleate + H2O (R04001, EC 4.2.1.33). Catalysed by 3-isopropylmalate/(R)-2-methylmalate dehydratase large subunit: leuC; 3-isopropylmalate/(R)-2-methylmalate dehydratase small subunit: leuD.
(3) (2R,3S)-3-Isopropylmalate => 4-Methyl-2-oxopentanoate. (2R,3S)-3-Isopropylmalate + NAD+ <=> (2S)-2-Isopropyl-3-oxosuccinate + NADH + H+ (R04426, EC 1.1.1.85). Catalysed by 3-isopropylmalate dehydrogenase: leuB (G4P54_14405). Then: 4-Methyl-2-oxopentanoate + CO2 <=> (2S)-2-Isopropyl-3-oxosuccinate (R01652). Non-enzymatic.

[Reaction sequence 3 (genes listed for only part of it)]
(1) Pyruvate => (R)-2-Methylmalate. Reaction R07399. No gene is listed for this step.
(2) (R)-2-Methylmalate => 2-Methylmaleate. (R)-2-Methylmalate <=> 2-Methylmaleate + H2O (R03896, EC 4.2.1.35). Catalysed by 3-isopropylmalate/(R)-2-methylmalate dehydratase large subunit: leuC; 3-isopropylmalate/(R)-2-methylmalate dehydratase small subunit: leuD.
(3) 2-Methylmaleate => D-erythro-3-Methylmalate. 2-Methylmaleate + H2O <=> D-erythro-3-Methylmalate (R03898, EC 4.2.1.35). Catalysed by 3-isopropylmalate/(R)-2-methylmalate dehydratase large subunit: leuC; 3-isopropylmalate/(R)-2-methylmalate dehydratase small subunit: leuD.
(4) D-erythro-3-Methylmalate => 2-Oxobutanoate. 2-Oxobutanoate + CO2 + NADH + H+ <=> D-erythro-3-Methylmalate + NAD+ (R00994, EC 1.1.1.85). Catalysed by 3-isopropylmalate dehydrogenase: leuB.

[Further reactions]
  L-Threonine => 2-Oxobutanoate. L-Threonine <=> 2-Oxobutanoate + Ammonia (R00996, EC 4.3.1.19). Catalysed by threonine dehydratase: ilvA (G4P54_11420).
  3-Methyl-2-oxobutanoic acid => L-Valine. L-Valine + H2O + NAD+ <=> 3-Methyl-2-oxobutanoic acid + Ammonia + NADH + H+ (R01434, EC 1.4.1.9). Catalysed by leucine dehydrogenase: G4P54_12605.
  (S)-3-Methyl-2-oxopentanoic acid => L-Isoleucine. L-Isoleucine + NAD+ + H2O <=> (S)-3-Methyl-2-oxopentanoic acid + Ammonia + NADH + H+ (R02196, EC 1.4.1.9). Catalysed by leucine dehydrogenase: G4P54_12605.
  L-Leucine <=> 4-Methyl-2-oxopentanoate. L-Leucine + H2O + NAD+ <=> 4-Methyl-2-oxopentanoate + Ammonia + NADH + H+ (R01088, EC 1.4.1.9). Catalysed by leucine dehydrogenase: G4P54_12605.
  L-Leucine <=> 4-Methyl-2-oxopentanoate. L-Leucine + 2-Oxoglutarate <=> 4-Methyl-2-oxopentanoate + L-Glutamate (R01090, EC 2.6.1.42). Catalysed by branched-chain amino acid aminotransferase: G4P54_01415, G4P54_19840.

[Compounds on the reference map, across all species]
Pyruvate; Acetyl-CoA; 2-Oxobutanoate; L-Leucine; 3-Methyl-2-oxobutanoic acid; L-Valine; L-Threonine; 4-Methyl-2-oxopentanoate; L-Isoleucine; (S)-3-Methyl-2-oxopentanoic acid; 2-Methylmaleate; alpha-Isopropylmalate; (R)-2-Methylmalate; 2-Isopropylmaleate; 3-Hydroxy-3-methyl-2-oxobutanoic acid; (2S)-2-Isopropyl-3-oxosuccinate; (R)-2,3-Dihydroxy-3-methylbutanoate; (2R,3S)-3-Isopropylmalate; (S)-2-Aceto-2-hydroxybutanoate; (R)-2,3-Dihydroxy-3-methylpentanoate; (S)-2-Acetolactate; D-erythro-3-Methylmalate; (R)-3-Hydroxy-3-methyl-2-oxopentanoate

Name of this pathway: Valine, leucine and isoleucine biosynthesis - Bacillus tequilensis
KEGG pathway bteq00290
Class: Metabolism > Amino acid metabolism

[Modules complete in this genome]
  Valine/isoleucine biosynthesis, pyruvate => valine / 2-oxobutanoate => isoleucine (M00019)
  Isoleucine biosynthesis, threonine => 2-oxobutanoate => isoleucine (M00570)
  Leucine biosynthesis, 2-oxoisovalerate => 2-oxoisocaproate (M00432)

[Related pathways]
  Glycine, serine and threonine metabolism; Valine, leucine and isoleucine degradation; Pyruvate metabolism
